A KEGG organism pathway
Organism: Microbacterium sp. No. 7 (Prokaryotes > Bacteria > Actinomycetota > Microbacterium)
Projected from a reference pathway through KEGG orthologs, so not all of it need apply to this organism.

## Interactions and regulation (reference wiring, genes placed by orthology)
- Orthophosphate is linked to AOA12_06810 [senX3] (relation type not given).
- AOA12_06810 [senX3] activates AOA12_06815 [regX3] by phosphorylation.
- AOA12_06815 [regX3] induces expression of AOA12_06755 [pstS] and AOA12_06810 [senX3].
- Potassium cation activates AOA12_01375 [kdpD].
- AOA12_01375 [kdpD] activates AOA12_01380 [kdpE] by phosphorylation.
- AOA12_01380 [kdpE] induces expression of AOA12_01365 [kdpB] and AOA12_01370 [kdpC].
- AOA12_00315 [liaR] induces expression of AOA12_00315 [liaR].
- Oxygen is linked to AOA12_20735 [prrB] (relation type not given).
- AOA12_20735 [prrB] activates AOA12_20730 [prrA] by phosphorylation.
- AOA12_15770 [mtrB] activates AOA12_15775 [mtrA] by phosphorylation.
- AOA12_15775 [mtrA] induces expression of AOA12_00015 [dnaA].
- AOA12_11715 [vanSAc] activates AOA12_07210 [vanRAc] by phosphorylation.
- AOA12_07210 [vanRAc] induces expression of AOA12_20990 [vanY].

## Genes
- AOA12_06810: histidine kinase [K07768; EC 2.7.13.3]
- AOA12_06815: XRE family transcriptional regulator [K07776]
- AOA12_06755: phosphate ABC transporter substrate-binding protein [K02040]
- AOA12_11540: serine protease [K04771; EC 3.4.21.107]
- AOA12_01375: histidine kinase [K07646; EC 2.7.13.3]
- AOA12_01380: Fis family transcriptional regulator [K07667]
- AOA12_01360: potassium-transporting ATPase subunit
- AOA12_01365: potassium transporter KtrB [K01547; EC 7.2.2.6]
- AOA12_01370: potassium transporter KtrA [K01548]
- AOA12_08730: tripartite tricarboxylate transporter TctA [K07793]
- AOA12_08735: hypothetical protein [K07794]
- AOA12_08740: tricarboxylic transporter [K07795]
- AOA12_12840: cytochrome oxidase assembly protein [K02259; EC 1.17.99.9]
- AOA12_08685: serine protease [K08372; EC 3.4.21.-]
- AOA12_15770: histidine kinase [K07654; EC 2.7.13.3]
- AOA12_15775: transcriptional regulator [K07670]
- AOA12_00015: chromosomal replication initiator DnaA [K02313]
- AOA12_20735: hypothetical protein [K07655; EC 2.7.13.3]
- AOA12_20730: transcriptional regulator [K07671]
- AOA12_18690: iron-binding protein [K11601]
- AOA12_18695: ABC transporter [K11603; EC 7.2.2.5]
- AOA12_18700: hypothetical protein [K11602]
- AOA12_11715: histidine kinase [K18351; EC 2.7.13.3]
- AOA12_07210: transcriptional regulator [K18352]
- AOA12_20990: hypothetical protein [K07260; EC 3.4.17.14]
- AOA12_04700: citryl-CoA lyase [K01644; EC 4.1.3.34]
- AOA12_04865: hypothetical protein [K01644; EC 4.1.3.34]
- AOA12_00315: LuxR family transcriptional regulator [K11618]
- AOA12_08835: hypothetical protein [K02651]
- AOA12_22285: hypothetical protein [K02651]
- AOA12_05945: pilus assembly protein CpaF [K02283; EC 7.4.2.8]
- AOA12_08820: pilus assembly protein CpaF [K02283; EC 7.4.2.8]
- AOA12_23425: hypothetical protein [K02283; EC 7.4.2.8]
- AOA12_05950: pilus assembly protein TadB [K12510]
- AOA12_08825: type II secretion protein F [K12510]
- AOA12_16600: hypothetical protein [K12510]
- AOA12_22295: hypothetical protein [K12510]
- AOA12_23430: hypothetical protein [K12510]
- AOA12_08830: type II secretion protein F [K12511]
- AOA12_16595: hypothetical protein [K12511]
- AOA12_22290: hypothetical protein [K12511]
- AOA12_23435: hypothetical protein [K12511]
- AOA12_11275: glutamine synthetase [K01915; EC 6.3.1.2]
- AOA12_11315: glutamine synthetase [K01915; EC 6.3.1.2]
- AOA12_04735: acetyl-CoA acetyltransferase [K00626; EC 2.3.1.9]
- AOA12_04965: acetyl-CoA acetyltransferase [K00626; EC 2.3.1.9]
- AOA12_09035: acetyl-CoA acetyltransferase [K00626; EC 2.3.1.9]
- AOA12_16455: acetyl-CoA acetyltransferase [K00626; EC 2.3.1.9]
- AOA12_18080: acetyl-CoA acetyltransferase [K00626; EC 2.3.1.9]
- AOA12_18225: acetyl-CoA acetyltransferase [K00626; EC 2.3.1.9]
- AOA12_19030: acetyl-CoA acetyltransferase [K00626; EC 2.3.1.9]
- AOA12_19055: acetyl-CoA acetyltransferase [K00626; EC 2.3.1.9]
- AOA12_02340: hypothetical protein [K11688]
- AOA12_02675: hypothetical protein [K11688]
- AOA12_02695: hypothetical protein [K11688]
- AOA12_02760: hypothetical protein [K11688]
- AOA12_04890: hypothetical protein [K11688]
- AOA12_12845: hypothetical protein [K11688]
- AOA12_13460: hypothetical protein [K11688]
- AOA12_18025: hypothetical protein [K11688]
- AOA12_20305: hypothetical protein [K11688]
- AOA12_00060: hypothetical protein [K11689]
- AOA12_02600: hypothetical protein [K11689]
- AOA12_04895: hypothetical protein [K11689]
- AOA12_20315: hypothetical protein [K11689]
- AOA12_00065: hypothetical protein [K11690]
- AOA12_02605: C4-dicarboxylate ABC transporter permease [K11690]
- AOA12_04900: hypothetical protein [K11690]
- AOA12_12855: C4-dicarboxylate ABC transporter permease [K11690]
- AOA12_13450: hypothetical protein [K11690]
- AOA12_18035: C4-dicarboxylate ABC transporter permease [K11690]
- AOA12_15430: glutaminase [K01425; EC 3.5.1.2]
- AOA12_05650: cytochrome BD ubiquinol oxidase subunit I [K00425; EC 7.1.1.7]
- AOA12_05645: cytochrome

This pathway is Two-component system - Microbacterium sp. No. 7.
KEGG pathway mio02020
Class: Environmental Information Processing > Signal transduction

Two-component signal transduction systems enable bacteria to sense, respond, and adapt to changes in their environment or in their intracellular state. Each two-component system consists of a sensor protein-histidine kinase (HK) and a response regulator (RR). In the prototypical two-component pathway, the sensor HK phosphorylates its own conserved His residue in response to a signal(s) in the environment. Subsequently, the phosphoryl group of HK is transferred onto a specific Asp residue on the RR. The activated RR can then effect changes in cellular physiology, often by regulating gene expression. Two-component pathways thus often enable cells to sense and respond to stimuli by inducing changes in transcription.
